Glycine, serine and threonine metabolism - Streptomyces niveus
KEGG pathway snw00260
Organism: Streptomyces niveus (Prokaryotes > Bacteria > Actinomycetota > Streptomyces)
Projected from a reference pathway through KEGG orthologs, so not all of it need apply to this organism.
Class: Metabolism > Amino acid metabolism

## Threonine biosynthesis, aspartate => homoserine => threonine (module M00018, complete in this genome)
(1) L-Aspartate => 4-Phospho-L-aspartate. ATP + L-Aspartate <=> ADP + 4-Phospho-L-aspartate (R00480, EC 2.7.2.4). Catalysed by aspartate kinase: BBN63_14790.
(2) 4-Phospho-L-aspartate => L-Aspartate 4-semialdehyde. L-Aspartate 4-semialdehyde + Orthophosphate + NADP+ <=> 4-Phospho-L-aspartate + NADPH + H+ (R02291, EC 1.2.1.11). Catalysed by aspartate-semialdehyde dehydrogenase: BBN63_14785, BBN63_23345.
(3) L-Aspartate 4-semialdehyde <=> L-Homoserine. L-Homoserine + NAD+ <=> L-Aspartate 4-semialdehyde + NADH + H+ (R01773, EC 1.1.1.3). Catalysed by homoserine dehydrogenase: BBN63_10095. Alternatively: L-Homoserine + NADP+ <=> L-Aspartate 4-semialdehyde + NADPH + H+ (R01775, EC 1.1.1.3). Catalysed by homoserine dehydrogenase: BBN63_10095.
(4) L-Homoserine => O-Phospho-L-homoserine. ATP + L-Homoserine <=> ADP + O-Phospho-L-homoserine (R01771, EC 2.7.1.39). Catalysed by homoserine kinase: BBN63_10085.
(5) O-Phospho-L-homoserine => L-Threonine. O-Phospho-L-homoserine + H2O <=> L-Threonine + Orthophosphate (R01466, EC 4.2.3.1). Catalysed by threonine synthase: BBN63_03820, BBN63_10090, BBN63_18995.

## Ectoine biosynthesis, aspartate => ectoine (module M00033, complete in this genome)
(1) L-Aspartate => 4-Phospho-L-aspartate. Reaction R00480 (BBN63_14790), as in step 1 of module M00018.
(2) 4-Phospho-L-aspartate => L-Aspartate 4-semialdehyde. Reaction R02291 (BBN63_14785, BBN63_23345), as in step 2 of module M00018.
(3) L-Aspartate 4-semialdehyde => L-2,4-Diaminobutanoate. L-Glutamate + L-Aspartate 4-semialdehyde <=> 2-Oxoglutarate + L-2,4-Diaminobutanoate (R06977, EC 2.6.1.76). Catalysed by diaminobutyrate-2-oxoglutarate transaminase: BBN63_16020, BBN63_27160.
(4) L-2,4-Diaminobutanoate => N(gamma)-Acetyldiaminobutyrate. L-2,4-Diaminobutanoate + Acetyl-CoA <=> N(gamma)-Acetyldiaminobutyrate + CoA (R06978, EC 2.3.1.178). Catalysed by L-2,4-diaminobutyric acid acetyltransferase: BBN63_27165.
(5) N(gamma)-Acetyldiaminobutyrate => Ectoine. N(gamma)-Acetyldiaminobutyrate <=> H2O + Ectoine (R06979, EC 4.2.1.108). Catalysed by L-ectoine synthase: ectC (BBN63_27155).

## Betaine biosynthesis, choline => betaine (module M00555, complete in this genome)
(1) Choline => Betaine aldehyde. Choline + Oxygen <=> Betaine aldehyde + Hydrogen peroxide (R01022, EC 1.1.3.17). Catalysed by choline oxidase: BBN63_33030.
(2) Betaine aldehyde => Betaine. Betaine aldehyde + NAD+ + H2O <=> Betaine + NADH + 2 H+ (R02565, EC 1.2.1.8). Catalysed by betaine-aldehyde dehydrogenase: BBN63_08475, BBN63_08505, BBN63_12315, BBN63_33040. Alternatively: Betaine aldehyde + NADP+ + H2O <=> Betaine + NADPH + 2 H+ (R02566, EC 1.2.1.8). Catalysed by betaine-aldehyde dehydrogenase: BBN63_08475, BBN63_08505, BBN63_12315, BBN63_33040. Alternatively: Betaine aldehyde + Oxygen + H2O <=> Betaine + Hydrogen peroxide (R08211, EC 1.1.3.17). Catalysed by choline oxidase: BBN63_33030.

## Serine biosynthesis, glycerate-3P => serine (module M00020, complete in this genome)
(1) 3-Phospho-D-glycerate <=> 3-Phosphonooxypyruvate. 3-Phospho-D-glycerate + NAD+ <=> 3-Phosphonooxypyruvate + NADH + H+ (R01513, EC 1.1.1.95). Catalysed by D-3-phosphoglycerate dehydrogenase / 2-oxoglutarate reductase: BBN63_09155, BBN63_23385.
(2) 3-Phosphonooxypyruvate <=> O-Phospho-L-serine. O-Phospho-L-serine + 2-Oxoglutarate <=> 3-Phosphonooxypyruvate + L-Glutamate (R04173, EC 2.6.1.52). Catalysed by phosphoserine aminotransferase: BBN63_19355.
(3) O-Phospho-L-serine => L-Serine. O-Phospho-L-serine + H2O <=> L-Serine + Orthophosphate (R00582, EC 3.1.3.3). Catalysed by phosphoserine phosphatase: BBN63_16950, BBN63_27465.

## Glycine cleavage system (module M00621, complete in this genome)
(1) Glycine + Lipoylprotein <=> [Protein]-S8-aminomethyldihydrolipoyllysine + CO2 (R03425, EC 1.4.4.2). Catalysed by glycine cleavage system P protein (glycine dehydrogenase): BBN63_29860.
(2) [Protein]-S8-aminomethyldihydrolipoyllysine + Tetrahydrofolate <=> Dihydrolipoylprotein + 5,10-Methylenetetrahydrofolate + Ammonia (R04125, EC 2.1.2.10). Catalysed by glycine cleavage system T protein (aminomethyltransferase): BBN63_09390.
(3) Dihydrolipoylprotein => Lipoylprotein. Dihydrolipoylprotein + NAD+ <=> Lipoylprotein + NADH + H+ (R03815, EC 1.8.1.4). Catalysed by dihydrolipoyl dehydrogenase: BBN63_25720.
(4) From the substrate of step 2: Glycine + Tetrahydrofolate => Ammonia + 5,10-Methylenetetrahydrofolate. Glycine + Tetrahydrofolate + NAD+ <=> 5,10-Methylenetetrahydrofolate + Ammonia + CO2 + NADH + H+ (R01221, EC 1.4.1.27). Catalysed by glycine cleavage system P protein (glycine dehydrogenase): BBN63_29860; dihydrolipoyl dehydrogenase: BBN63_25720; glycine cleavage system T protein (aminomethyltransferase): BBN63_09390; glycine cleavage system H protein: BBN63_09395.

## Cysteine biosynthesis, homocysteine + serine => cysteine (module M00338, complete in this genome)
(1) L-Serine + L-Homocysteine => L-Cystathionine. L-Serine + L-Homocysteine <=> L-Cystathionine + H2O (R01290, EC 4.2.1.22). Catalysed by cystathionine beta-synthase: BBN63_06805, BBN63_21240.
(2) L-Cystathionine <=> L-Cysteine. L-Cystathionine + H2O <=> L-Cysteine + Ammonia + 2-Oxobutanoate (R01001, EC 4.4.1.1). Catalysed by cystathionine gamma-lyase: BBN63_16965.

## Further reactions
* Glycine <=> L-Serine. 5,10-Methylenetetrahydrofolate + Glycine + H2O <=> Tetrahydrofolate + L-Serine (R00945, EC 2.1.2.1). Catalysed by glycine hydroxymethyltransferase: BBN63_09400.
* L-Serine => Pyruvate. L-Serine <=> Pyruvate + Ammonia (R00220, EC 4.3.1.17, 4.3.1.19). Catalysed by L-serine dehydratase: BBN63_09405; threonine dehydratase: BBN63_09930, BBN63_11750, BBN63_15825.
* L-2,4-Diaminobutanoate => 1,3-Diaminopropane. L-2,4-Diaminobutanoate <=> 1,3-Diaminopropane + CO2 (R07650, EC 4.1.1.86). Catalysed by L-2,4-diaminobutyrate decarboxylase: BBN63_16015.
* Ectoine => 5-Hydroxyectoine. Ectoine + 2-Oxoglutarate + Oxygen <=> 5-Hydroxyectoine + Succinate + CO2 (R08050, EC 1.14.11.55). Catalysed by ectoine hydroxylase: BBN63_27150.
* L-Threonine <=> Glycine. L-Threonine <=> Glycine + Acetaldehyde (R00751, EC 4.1.2.48). Catalysed by threonine aldolase: BBN63_31295.
* Glycine => Glyoxylate. Glycine + H2O + Oxygen <=> Glyoxylate + Ammonia + Hydrogen peroxide (R00366, EC 1.4.3.3). Catalysed by D-amino-acid oxidase: BBN63_04550.
* Sarcosine => Betaine. 2 S-Adenosyl-L-methionine + Sarcosine <=> 2 S-Adenosyl-L-homocysteine + Betaine (R10061, EC 2.1.1.157). Catalysed by glycine/sarcosine/dimethylglycine N-methyltransferase: BBN63_13005.
* Glycine <=> L-2-Amino-3-oxobutanoic acid. Acetyl-CoA + Glycine <=> CoA + L-2-Amino-3-oxobutanoic acid (R00371, EC 2.3.1.29). Catalysed by glycine C-acetyltransferase: BBN63_04825.
* Glycine <=> Glyoxylate. Glycine + 2-Oxoglutarate <=> Glyoxylate + L-Glutamate (R00372, EC 2.6.1.44). Catalysed by alanine-glyoxylate transaminase / serine-glyoxylate transaminase / serine-pyruvate transaminase: BBN63_02345.
* Glycine <=> L-Allothreonine. L-Allothreonine <=> Glycine + Acetaldehyde (R06171, EC 4.1.2.48). Catalysed by threonine aldolase: BBN63_31295.
* Glycine => N,N-Dimethylglycine. 2 S-Adenosyl-L-methionine + Glycine <=> 2 S-Adenosyl-L-homocysteine + N,N-Dimethylglycine (R10060, EC 2.1.1.156). Catalysed by glycine/sarcosine/dimethylglycine N-methyltransferase: BBN63_13005.
* L-Threonine => 2-Oxobutanoate. L-Threonine <=> 2-Oxobutanoate + Ammonia (R00996, EC 4.3.1.19). Catalysed by threonine dehydratase: BBN63_09930, BBN63_11750, BBN63_15825.
* L-Threonine => L-2-Amino-3-oxobutanoic acid. L-Threonine + NAD+ <=> L-2-Amino-3-oxobutanoic acid + NADH + H+ (R01465, EC 1.1.1.103). Catalysed by threonine 3-dehydrogenase: BBN63_04830.
* L-Serine <=> Hydroxypyruvate. L-Serine + Pyruvate <=> Hydroxypyruvate + L-Alanine (R00585, EC 2.6.1.51). Catalysed by alanine-glyoxylate transaminase / serine-glyoxylate transaminase / serine-pyruvate transaminase: BBN63_02345.
* L-Serine <=> Glycine. L-Serine + Glyoxylate <=> Hydroxypyruvate + Glycine (R00588, EC 2.6.1.45). Catalysed by alanine-glyoxylate transaminase / serine-glyoxylate transaminase / serine-pyruvate transaminase: BBN63_02345.
* L-Serine => L-Cysteine. L-Serine + Hydrogen sulfide <=> L-Cysteine + H2O (R00891, EC 4.2.1.22). Catalysed by cystathionine beta-synthase: BBN63_06805, BBN63_21240.
* L-Serine => Phosphatidylserine. CDP-diacylglycerol + L-Serine <=> CMP + Phosphatidylserine (R01800, EC 2.7.8.8). Catalysed by CDP-diacylglycerol---serine O-phosphatidyltransferase: BBN63_05365.
* L-Serine => L-Tryptophan. L-Serine + Indoleglycerol phosphate <=> L-Tryptophan + D-Glyceraldehyde 3-phosphate + H2O (R02722, EC 4.2.1.20). Catalysed by tryptophan synthase alpha chain: BBN63_26425; tryptophan synthase beta chain: BBN63_26420.
* D-Glycerate => 2-Phospho-D-glycerate. D-Glycerate + ATP <=> 2-Phospho-D-glycerate + ADP (R08572, EC 2.7.1.165). Catalysed by glycerate 2-kinase: BBN63_01550, BBN63_05420.
* 2-Phospho-D-glycerate <=> 3-Phospho-D-glycerate (R01518, EC 5.4.2.11). Catalysed by 2,3-bisphosphoglycerate-dependent phosphoglycerate mutase: BBN63_18790, BBN63_32090; 2,3-bisphosphoglycerate-dependent phosphoglycerate mutase: BBN63_15460, BBN63_34270.

## Modules complete in this genome
* Serine biosynthesis, glycerate-3P => serine (M00020)
* Ectoine biosynthesis, aspartate => ectoine (M00033)
* Cysteine biosynthesis, homocysteine + serine => cysteine (M00338)
* Threonine biosynthesis, aspartate => homoserine => threonine (M00018)
* Betaine biosynthesis, choline => betaine (M00555)
* Glycine cleavage system (M00621)
